A KEGG organism pathway
Organism: Pulveribacter suum (Prokaryotes > Bacteria > Betaproteobacteria > Pulveribacter)
The steps and any description are KEGG's general ones. This genome's genes are matched to them by orthology.

[Interactions and regulation (reference wiring, genes placed by orthology)]
* beta-Lactam antibiotics inhibits C7H73_09310 [mrcA]/C7H73_14250 [mrcA], mrdA, C7H73_04170 [ftsI] and the complex of C7H73_03300 [acrB] + C7H73_07000 [acrA]/C7H73_03305 [acrA] + C7H73_09625 [tolC]/C7H73_03295 [oprM]/C7H73_06990 [oprM].
* beta-Lactam antibiotics indirectly activates C7H73_02440 [ampG].
* C7H73_02440 [ampG] indirectly activates C7H73_05920 [nagZ].

[Genes]
* C7H73_02440: AmpG family muropeptide MFS transporter [K08218]
* C7H73_05920: beta-N-acetylhexosaminidase [K01207; EC 3.2.1.52]
* C7H73_07000: efflux transporter periplasmic adaptor subunit [K03585]
* C7H73_03305: efflux transporter periplasmic adaptor subunit [K03585]
* C7H73_03300: multidrug efflux RND transporter permease subunit [K18138]
* C7H73_03295: multidrug transporter [K18139]
* C7H73_06990: transporter [K18139]
* C7H73_09625: channel protein TolC [K12340]
* C7H73_09310: penicillin-binding protein [K05366; EC 2.4.99.28, 3.4.16.4]
* C7H73_14250: penicillin-binding protein [K05366; EC 2.4.99.28, 3.4.16.4]
* mrdA (C7H73_02515): penicillin-binding protein 2 [K05515; EC 3.4.16.4]
* C7H73_04170: cell division protein [K03587; EC 3.4.16.4]

The pathway described above: beta-Lactam resistance - Pulveribacter suum
KEGG pathway melm01501
Class: Human Diseases > Drug resistance: antimicrobial

The beta-lactam antibiotics are the most widely used group of antibiotics, which exert their effect by interfering with the structural crosslinking of peptidoglycans in bacterial cell walls. Over the past decades, a rapid increase in the number of beta-lactam-resistant clinical isolates is observed. Bacterial resistance to beta-lactam antibiotics can be achieved by any of the following strategies: producing inactivating enzymes called beta-lactamases, altering the beta-lactam targets of penicillin-binding proteins (PBPs), reducing transport of beta-lactams into the periplasmic space via changes in porins, and using the mechanisms for exclusion of beta-lactams by way of efflux pumps. Resistance may result from intrinsic properties of organisms, through gene mutations, and through plasmid- and transposon-specified genes.
